Cell cycle organisation > DNA replication > elongation > single-stranded-DNA binding RPA complex > component RPA3
Quercus lobata, MapMan bin assignment (PLAZA 5.0)

Identifier: 13.2.3.5.3
Parent bin: Cell cycle organisation > DNA replication > elongation > single-stranded-DNA binding RPA complex

Genes assigned to this bin (2):
- QL07p038661
- LOC115987074 (replication protein A 14 kDa subunit B-like)
